Protein modification > phosphorylation > protein dual-specifity phosphatase families > MAP-kinase phosphatase
Lotus japonicus, MapMan bin assignment (PLAZA 5.0)

Identifier: 18.4.27.1
Parent bin: Protein modification > phosphorylation > protein dual-specifity phosphatase families

Genes assigned to this bin (8):
Lj4g0027174, Lj1g0009963, Lj1g0007025, Lj4g0008975, Lj6g0008047, Lj4g0018968, LjContig00029g0014825, Lj1g0004559
